Organism: Nitrosomonas communis. Proteins placed by automatic annotation (unreviewed entries).

Sub-pathway: (S)-tetrahydrodipicolinate from L-aspartate
Step 1 of 4: aspartate kinase (EC 2.7.2.4). Genes: AAW31_13275 (A0A0F7KHD8), SAMN05421863_101550 (A0A1I4NKY8)
  L-aspartate + ATP = 4-phospho-L-aspartate + ADP [RHEA:23776]
Step 2 of 4: aspartate-semialdehyde dehydrogenase (EC 1.2.1.11). Genes: asd (AAW31_15730, A0A0F7KJH5), asd (SAMN05421863_101328, A0A1I4N562)
  L-aspartate 4-semialdehyde + phosphate + NADP(+) = 4-phospho-L-aspartate + NADPH + H(+) [RHEA:24284]
Step 3 of 4: 4-hydroxy-tetrahydrodipicolinate synthase (EC 4.3.3.7). Genes: dapA (AAW31_10005, A0A0F7KC57), dapA (SAMN05421863_106615, A0A1I4UKP1)
  L-aspartate 4-semialdehyde + pyruvate = (2S,4S)-4-hydroxy-2,3,4,5-tetrahydrodipicolinate + H2O + H(+) [RHEA:34171]
Step 4 of 4: 4-hydroxy-tetrahydrodipicolinate reductase (EC 1.17.1.8). Genes: dapB (AAW31_14280, A0A0F7KDW1), dapB (SAMN05421863_102645, A0A1I4QH15)
  (S)-2,3,4,5-tetrahydrodipicolinate + NAD(+) + H2O = (2S,4S)-4-hydroxy-2,3,4,5-tetrahydrodipicolinate + NADH + H(+) [RHEA:35323]
  (S)-2,3,4,5-tetrahydrodipicolinate + NADP(+) + H2O = (2S,4S)-4-hydroxy-2,3,4,5-tetrahydrodipicolinate + NADPH + H(+) [RHEA:35331]

Sub-pathway: LL-2,6-diaminopimelate from (S)-tetrahydrodipicolinate (succinylase route)
Step 1 of 3: 2,3,4,5-tetrahydropyridine-2,6-dicarboxylate N-succinyltransferase (EC 2.3.1.117). Genes: dapD (AAW31_02855, A0A0F7KDW9), dapD (SAMN05421863_102746, A0A1I4QMK7)
  (S)-2,3,4,5-tetrahydrodipicolinate + succinyl-CoA + H2O = (S)-2-succinylamino-6-oxoheptanedioate + CoA [RHEA:17325]
Step 3 of 3: succinyl-diaminopimelate desuccinylase (EC 3.5.1.18). Genes: dapE (AAW31_02430, A0A0F7K9J6), dapE (SAMN05421863_105316, A0A1I4TQ80)
  N-succinyl-(2S,6S)-2,6-diaminopimelate + H2O = (2S,6S)-2,6-diaminopimelate + succinate [RHEA:22608]

Sub-pathway: DL-2,6-diaminopimelate from LL-2,6-diaminopimelate
Step 1 of 1: diaminopimelate epimerase (EC 5.1.1.7). Genes: dapF (AAW31_06380, A0A0F7KFA0), dapF (SAMN05421863_10467, A0A1I4T2D8)
  (2S,6S)-2,6-diaminopimelate = meso-2,6-diaminopimelate [RHEA:15393]

Sub-pathway: L-lysine from DL-2,6-diaminopimelate
Step 1 of 1: diaminopimelate decarboxylase (EC 4.1.1.20). Genes: lysA (AAW31_03935, A0A0F7KDB5), lysA (SAMN05421863_100841, A0A1I4M2G7)
  meso-2,6-diaminopimelate + H(+) = L-lysine + CO2 [RHEA:15101]

Pathway: L-lysine biosynthesis via DAP pathway (amino-acid biosynthesis) in Nitrosomonas communis.
